Riboflavin biosynthesis in Clostridium taeniosporum

Class: Cofactor biosynthesis. Proteins placed by automatic annotation (unreviewed entries).

Sub-pathway: 2-hydroxy-3-oxobutyl phosphate from D-ribulose 5-phosphate
Step 1 of 1: 3,4-dihydroxy-2-butanone-4-phosphate synthase (EC 4.1.99.12); GTP cyclohydrolase II (EC 3.5.4.25). Genes: ribBA (BGI42_05965, A0A1D7XIZ0)
  D-ribulose 5-phosphate = (2S)-2-hydroxy-3-oxobutyl phosphate + formate + H(+) [RHEA:18457]
  GTP + 4 H2O = 2,5-diamino-6-hydroxy-4-(5-phosphoribosylamino)-pyrimidine + formate + 2 phosphate + 3 H(+) [RHEA:23704]

Sub-pathway: 5-amino-6-(D-ribitylamino)uracil from GTP
Step 2 of 4: diaminohydroxyphosphoribosylaminopyrimidine deaminase (EC 3.5.4.26); 5-amino-6-(5-phosphoribosylamino)uracil reductase (EC 1.1.1.193). Genes: ribD (BGI42_05955, A0A2I6SDF6)
  2,5-diamino-6-hydroxy-4-(5-phosphoribosylamino)-pyrimidine + H2O + H(+) = 5-amino-6-(5-phospho-D-ribosylamino)uracil + NH4(+) [RHEA:21868]
  5-amino-6-(5-phospho-D-ribitylamino)uracil + NADP(+) = 5-amino-6-(5-phospho-D-ribosylamino)uracil + NADPH + H(+) [RHEA:17845]

Sub-pathway: riboflavin from 2-hydroxy-3-oxobutyl phosphate and 5-amino-6-(D-ribitylamino)uracil
Step 1 of 2: 6,7-dimethyl-8-ribityllumazine synthase (EC 2.5.1.78). Genes: ribH (BGI42_05970, A0A1D7XIZ4)
  (2S)-2-hydroxy-3-oxobutyl phosphate + 5-amino-6-(D-ribitylamino)uracil = 6,7-dimethyl-8-(1-D-ribityl)lumazine + phosphate + 2 H2O + H(+) [RHEA:26152]
